# CNIH1
Organism: Homo sapiens
Evidence: text mining, prediction, high-throughput screens or automatic expansion of pathway diagrams; not curated as such by hand
Identifier: O95406
Protein name: Protein cornichon homolog 1

Text-mined or predicted regulation:
1. Transcription factors without a cited paper, each regulates transcription of CNIH1: CEBPA, E2F4, ETS1, FOS, FOXA1, GATA2, GATA3, HNF4A, MITF, STAT1, TFAP2C [PAZAR, DoRothEA confidence D]; ZNF750 [ReMap, DoRothEA confidence D]